NAD(+) biosynthesis in Gemmata obscuriglobus

Class: Cofactor biosynthesis. Proteins placed by automatic annotation (unreviewed entries).

Sub-pathway: iminoaspartate from L-aspartate (oxidase route)
Step 1 of 1: L-aspartate oxidase (EC 1.4.3.16). Genes: nadB (C1280_13535, A0A2Z3GU26)
  L-aspartate + O2 = iminosuccinate + H2O2 [RHEA:25876]

Sub-pathway: nicotinate D-ribonucleotide from quinolinate
Step 1 of 1: nicotinate-nucleotide diphosphorylase (carboxylating) (EC 2.4.2.19). Genes: nadC (C1280_15385, A0A2Z3GWW3)
  nicotinate beta-D-ribonucleotide + CO2 + diphosphate = quinolinate + 5-phospho-alpha-D-ribose 1-diphosphate + 2 H(+) [RHEA:12733]

Sub-pathway: deamido-NAD(+) from nicotinate D-ribonucleotide
Step 1 of 1: nicotinate-nucleotide adenylyltransferase (EC 2.7.7.18). Genes: nadD (C1280_10815, A0A2Z3GVW1)
  nicotinate beta-D-ribonucleotide + ATP + H(+) = deamido-NAD(+) + diphosphate [RHEA:22860]

Sub-pathway: NAD(+) from deamido-NAD(+) (L-Gln route)
Step 1 of 1: NAD(+) synthase (glutamine-hydrolyzing) (EC 6.3.5.1). Genes: nadE (C1280_05795, A0A2Z3GZ40)
  deamido-NAD(+) + L-glutamine + ATP + H2O = L-glutamate + AMP + diphosphate + NAD(+) + H(+) [RHEA:24384]

Not placed at a step:
Other members. Genes: C1280_33050 (A0A2Z3HHR6)
